A KEGG organism pathway
Organism: Phocaeicola coprophilus (Prokaryotes > Bacteria > Bacteroidota > Phocaeicola)
Derived from the reference map by orthology, which does not show that the pathway is active here.

Genes
- rpoB (I6J50_14110): DNA-directed RNA polymerase subunit beta [K03043; EC 2.7.7.6]
- rpoC (I6J50_14105): DNA-directed RNA polymerase subunit beta' [K03046; EC 2.7.7.6]
- I6J50_10630: hypothetical protein [K03040; EC 2.7.7.6]
- I6J50_13895: DNA-directed RNA polymerase subunit alpha [K03040; EC 2.7.7.6]

This pathway is RNA polymerase - Phocaeicola coprophilus.
KEGG pathway pcop03020
Class: Genetic Information Processing > Transcription
